Striae Distensae
Mus musculus, Rat Genome Database disease ontology annotations

Linear dermal scars accompanied by epidermal atrophy that affects skin that is subjected to continuous stretching. They usually do not cause any significant medical problems, only cosmetic problems.

Identifier: DOID:9001224
Synonyms: Stretch Mark; Stretch Marks
Parent terms: is a Skin Manifestations
Evidence codes: ISO sequence orthology

Genes annotated directly (23):
- Abcc9 (ATP-binding cassette, sub-family C member 9): ISO from ClinVar PMID:22608503
- Cav1 (caveolin 1, caveolae protein): ISO from ClinVar PMID:25741868
- Cbs (cystathionine beta-synthase): ISO from ClinVar PMID:11553052
- Col11a1 (collagen, type XI, alpha 1): ISO from ClinVar PMID:25741868
- Col3a1 (collagen, type III, alpha 1): ISO from ClinVar PMID:25741868
- Dync2i1 (dynein 2 intermediate chain 1): ISO from ClinVar PMID:25741868
- Ext1 (exostosin glycosyltransferase 1): ISO from ClinVar PMID:25741868
- Fbn1 (fibrillin 1): ISO from ClinVar PMID:10874320
- Fbn2 (fibrillin 2): ISO from ClinVar PMID:25741868
- Ildr1 (immunoglobulin-like domain containing receptor 1): ISO from ClinVar PMID:24033266
- Kcna1 (potassium voltage-gated channel, shaker-related subfamily, member 1): ISO from ClinVar PMID:28492532
- Lrp2 (low density lipoprotein receptor-related protein 2): ISO from ClinVar PMID:25741868
- Mycn (Mycn proto-oncogene, bHLH transcription factor): ISO from ClinVar PMID:25741868
- Myh11 (myosin, heavy polypeptide 11, smooth muscle): ISO from ClinVar PMID:25741868
- Nexmif (neurite extension and migration factor): ISO from ClinVar PMID:25741868
- Psmd12 (proteasome (prosome, macropain) 26S subunit, non-ATPase, 12): ISO from ClinVar PMID:25741868
- Scn2a (sodium channel, voltage-gated, type II, alpha): ISO from ClinVar PMID:28492532
- Tgfb2 (transforming growth factor, beta 2): ISO from ClinVar PMID:25046559
- Tgfb3 (transforming growth factor, beta 3): ISO from ClinVar PMID:25741868
- Tgfbr1 (transforming growth factor, beta receptor I): ISO from ClinVar PMID:25741868
- Tnxb (tenascin XB): ISO from ClinVar PMID:25741868
- Tsc2 (TSC complex subunit 2): ISO from ClinVar PMID:18792920
- Zfp469 (zinc finger protein 469): ISO from ClinVar PMID:25741868

Genes annotated directly: ISO from ClinVar (4):
- Dscam (DS cell adhesion molecule)
- Depdc5 (DEP domain containing 5)
- Flna (filamin, alpha)
- Brwd3 (bromodomain and WD repeat domain containing 3)
